One subsystem of EMBL GEMs Neptunomonas phycophila CECT 8716, a genome-scale metabolic model of Neptunomonas phycophila CECT 8716: 5 reactions and 4 genes.
The model file names no subsystems; reactions are grouped by the subsystem or pathway that their identifiers have in BiGG, VMH, KEGG or MetaCyc, so a group may be only a fragment of its pathway.

1. 4 hydroxyphenylacetate 3 monooxygenase FADH2, EC 1.14.14.9
   FADH2 + O2 + 4-Hydroxyphenylacetate → FAD + H2O + 3-4-Dihydroxyphenylacetate  (cytosol)
   Genes: WP_075174217.1

2. 3 4 dihydroxyphenylacetate 2 3 dioxygenase, EC 1.13.11.15
   O2 + 3-4-Dihydroxyphenylacetate → H+ + 2-Hydroxy-5-carboxymethylmuconate-Semialdehyde  (cytosol)

3. 4 carboxy 2 hydroxymuconate 6 semialdehyde dehydrogenase, EC 1.2.1.60
   H2O + NAD+ + 2-Hydroxy-5-carboxymethylmuconate-Semialdehyde → 2 H+ + NADH + 5-Carboxymethyl-2-hydroxymuconate  (cytosol)
   Genes: FLM49_RS10520

4. 4 hydroxyphenylacetate 3 monooxygenase nadh, EC 1.14.14.9
   H+ + NADH + O2 + 4-Hydroxyphenylacetate → H2O + NAD+ + 3-4-Dihydroxyphenylacetate  (cytosol)
   Genes: WP_075174217.1

5. 5 carboxy 2 oxohept 3 enedioate decarboxylation
   H+ + 5-Carboxy-2-oxohept-3-enedioate → CO2 + 2-Hydroxyhepta-2-4-dienedioate  (cytosol)
   Genes: WP_075172930.1 or WP_075174297.1

Genes: WP_075174217.1, FLM49_RS10520, WP_075172930.1, WP_075174297.1

Subsystem: 4 hydroxyphenylacetate catabolism